# Tryptophan metabolism - Vibrio breoganii
KEGG pathway vbr00380
Organism: Vibrio breoganii (Prokaryotes > Bacteria > other Gammaproteobacteria > Vibrio)
Derived from the reference map by orthology, which does not show that the pathway is active here.
Class: Metabolism > Amino acid metabolism

## Reactions
* 3-Hydroxyanthranilate => Cinnavalininate. 2 3-Hydroxyanthranilate + 4 Oxygen <=> Cinnavalininate + 2 Superoxide + 2 Hydrogen peroxide + 2 H+ (R02670, EC 1.11.1.21, 1.11.1.6). Catalysed by catalase: A6E01_13430; catalase-peroxidase: A6E01_16030.
* (Indol-3-yl)acetamide => Indole-3-acetate. (Indol-3-yl)acetamide + H2O <=> Indole-3-acetate + Ammonia (R03096, EC 3.5.1.4). Catalysed by amidase: A6E01_17800.
* 3-Indoleacetonitrile => Indole-3-acetate. 3-Indoleacetonitrile + 2 H2O <=> Indole-3-acetate + Ammonia (R03093, EC 3.5.5.1). Catalysed by nitrilase: A6E01_05890, A6E01_14295.
* 2-Oxoadipate => Glutaryl-CoA. 2-Oxoadipate + CoA + NAD+ <=> Glutaryl-CoA + CO2 + NADH + H+ (R01933, EC 1.2.1.-). Catalysed by dihydrolipoyl dehydrogenase: A6E01_01050, A6E01_10600; 2-oxoglutarate dehydrogenase E2 component (dihydrolipoamide succinyltransferase): A6E01_09205.
* Crotonoyl-CoA => (S)-3-Hydroxybutanoyl-CoA. (S)-3-Hydroxybutanoyl-CoA <=> Crotonoyl-CoA + H2O (R03026, EC 4.2.1.17). Catalysed by 3-hydroxyacyl-CoA dehydrogenase / enoyl-CoA hydratase / 3-hydroxybutyryl-CoA epimerase: A6E01_08575; 3-hydroxyacyl-CoA dehydrogenase / enoyl-CoA hydratase / 3-hydroxybutyryl-CoA epimerase / enoyl-CoA isomerase: A6E01_12975.
* (S)-3-Hydroxybutanoyl-CoA => Acetoacetyl-CoA. (S)-3-Hydroxybutanoyl-CoA + NAD+ <=> Acetoacetyl-CoA + NADH + H+ (R01975, EC 1.1.1.35). Catalysed by 3-hydroxyacyl-CoA dehydrogenase / enoyl-CoA hydratase / 3-hydroxybutyryl-CoA epimerase: A6E01_08575; 3-hydroxyacyl-CoA dehydrogenase / enoyl-CoA hydratase / 3-hydroxybutyryl-CoA epimerase / enoyl-CoA isomerase: A6E01_12975.
